Organism: Medicago truncatula
Source: MtruncatulaCyc table of 20230103 (computationally predicted pathway/genome database)

Reactions in order:
1. (S)-(+)-allantoin + H2O => H+ + allantoate (EC 3.5.2.5)
   enzyme: allantoinase, encoded by MtrunA17_Chr2g0281821
2. H2O + allantoate => (S)-ureidoglycolate + urea (EC 3.5.3.4)
   no enzyme is linked to this step in the database

Genes (1): MtrunA17_Chr2g0281821

The pathway described above is: allantoin degradation to ureidoglycolate I (urea producing)

Identifier: PWY-5697
Pathway class: Allantoin Degradation
Evidence in the reference record: computational

Summary (from the reference record of this pathway):
Many organisms that degrade (S)-(+)-allantoin do so with the concomitant production of urea. There are two steps in which urea can form during allantoin degradation, and the first of them is the conversion of allantoate to (S)-ureidoglycolate (other organisms can perform this conversion with production of ammonia, see allantoin degradation to ureidoglycolate II (ammonia producing)). The enzyme responsible for this reaction is allantoicase, also known as allantoate amidinohydrolase. The urea that is formed is usually broken down to ammonia, either directly, by the enzyme urease, or in two steps, via the intermediate urea-1-carboxylate (see Urea Degradation).
